Organism: Wallemia ichthyophaga EXF-994. Proteins placed by automatic annotation (unreviewed entries).

Sub-pathway: acetoacetyl-CoA from succinyl-CoA
Step 1 of 1: 3-oxoacid CoA-transferase (EC 2.8.3.5). Genes: J056_003278 (R9ARL4)
  a 3-oxo acid + succinyl-CoA = a 3-oxoacyl-CoA + succinate [RHEA:24564]

Pathway: succinyl-CoA degradation (ketone metabolism) in Wallemia ichthyophaga EXF-994.
